Organism: Oceanipulchritudo coccoides. Proteins placed by automatic annotation (unreviewed entries).

Member: phosphoenolpyruvate carboxykinase (GTP) (EC 4.1.1.32). Genes: pckG (G0Q06_11425, A0A6B2M5H9)
  oxaloacetate + GTP = phosphoenolpyruvate + GDP + CO2 [RHEA:10388]
Member: glucose-6-phosphate isomerase (EC 5.3.1.9). Genes: pgi (G0Q06_12755, A0A6B2M2Z0)
  alpha-D-glucose 6-phosphate = beta-D-fructose 6-phosphate [RHEA:11816]
Member: triose-phosphate isomerase (EC 5.3.1.1). Genes: tpiA (G0Q06_09145, A0A6B2M458)
  D-glyceraldehyde 3-phosphate = dihydroxyacetone phosphate [RHEA:18585]

Pathway: gluconeogenesis (carbohydrate biosynthesis) in Oceanipulchritudo coccoides.
